Basal transcription factors - Sulfurisphaera ohwakuensis
KEGG pathway soh03022
Organism: Sulfurisphaera ohwakuensis (Prokaryotes > Archaea > Thermoproteota > Sulfurisphaera)
Derived from the reference map by orthology, which does not show that the pathway is active here.
Class: Genetic Information Processing > Transcription

Genes:
* D1869_01465: transcription initiation factor IIB [K03124]
* D1869_07365: transcription initiation factor IIB family protein [K03124]
* D1869_07390: TATA-box-binding protein [K03120]
* D1869_01280: transcription factor [K03136]
* D1869_12535: DEAD/DEAH box helicase [K10844; EC 5.6.2.3]
